A KEGG organism pathway
Organism: Cellulomonas chengniuliangii (Prokaryotes > Bacteria > Actinomycetota > Cellulomonas)
The steps and any description are KEGG's general ones. This genome's genes are matched to them by orthology.

## Reactions
* Formaldehyde => Formate. Formaldehyde + NAD+ + H2O <=> Formate + NADH + H+ (R00604, EC 1.2.1.46). Catalysed by glutathione-independent formaldehyde dehydrogenase: fdhA (NP064_10680).
* trans-3-Chloro-2-propene-1-ol => trans-3-Chloroallyl aldehyde. trans-3-Chloro-2-propene-1-ol + NAD+ <=> trans-3-Chloroallyl aldehyde + NADH + H+ (R05233, EC 1.1.1.1). Catalysed by acetaldehyde dehydrogenase / alcohol dehydrogenase: adhE (NP064_04700); alcohol dehydrogenase, propanol-preferring: NP064_01155, NP064_08475.
* cis-3-Chloro-2-propene-1-ol => cis-3-Chloroallyl aldehyde. cis-3-Chloro-2-propene-1-ol + NAD+ <=> cis-3-Chloroallyl aldehyde + NADH + H+ (R05234, EC 1.1.1.1). Catalysed by acetaldehyde dehydrogenase / alcohol dehydrogenase: adhE; alcohol dehydrogenase, propanol-preferring: NP064_01155, NP064_08475.

This pathway is Chloroalkane and chloroalkene degradation - Cellulomonas chengniuliangii.
KEGG pathway cche00625
Class: Metabolism > Xenobiotics biodegradation and metabolism
